# Protein homeostasis > ubiquitin-proteasome system > ubiquitin-fold protein deconjugation > ubiquitin deconjugation > OTU deubiquitinase activities

Organism: Eragrostis curvula
Source: MapMan bin assignment (PLAZA 5.0)

Protein homeostasis > ubiquitin-proteasome system > ubiquitin-fold protein deconjugation > ubiquitin deconjugation > OTU deubiquitinase activities > deubiquitinase (OTU1) (2):
EJB05_47990, EJB05_48004

Protein homeostasis > ubiquitin-proteasome system > ubiquitin-fold protein deconjugation > ubiquitin deconjugation > OTU deubiquitinase activities > deubiquitinase (OTU2) (2):
EJB05_24427, EJB05_54426

Protein homeostasis > ubiquitin-proteasome system > ubiquitin-fold protein deconjugation > ubiquitin deconjugation > OTU deubiquitinase activities > deubiquitinase (OTU3-4) (4):
EJB05_48384, EJB05_07240, EJB05_53475, EJB05_18064

Protein homeostasis > ubiquitin-proteasome system > ubiquitin-fold protein deconjugation > ubiquitin deconjugation > OTU deubiquitinase activities > deubiquitinase (OTU5) (1):
EJB05_03931

Protein homeostasis > ubiquitin-proteasome system > ubiquitin-fold protein deconjugation > ubiquitin deconjugation > OTU deubiquitinase activities > deubiquitinase (OTU6-12) (12):
EJB05_03698, EJB05_19183, EJB05_21862, EJB05_24497, EJB05_38101, EJB05_38167, EJB05_38196, EJB05_40082, EJB05_41880, EJB05_41884, EJB05_46809, EJB05_52763

Identifier: 19.2.3.1.2
Parent bin: Protein homeostasis > ubiquitin-proteasome system > ubiquitin-fold protein deconjugation > ubiquitin deconjugation
Child terms with annotated genes: Protein homeostasis > ubiquitin-proteasome system > ubiquitin-fold protein deconjugation > ubiquitin deconjugation > OTU deubiquitinase activities > deubiquitinase (OTU1) (2); Protein homeostasis > ubiquitin-proteasome system > ubiquitin-fold protein deconjugation > ubiquitin deconjugation > OTU deubiquitinase activities > deubiquitinase (OTU2) (2); Protein homeostasis > ubiquitin-proteasome system > ubiquitin-fold protein deconjugation > ubiquitin deconjugation > OTU deubiquitinase activities > deubiquitinase (OTU3-4) (4); Protein homeostasis > ubiquitin-proteasome system > ubiquitin-fold protein deconjugation > ubiquitin deconjugation > OTU deubiquitinase activities > deubiquitinase (OTU5) (1); Protein homeostasis > ubiquitin-proteasome system > ubiquitin-fold protein deconjugation > ubiquitin deconjugation > OTU deubiquitinase activities > deubiquitinase (OTU6-12) (12)
